Organism: Rubidibacter lacunae KORDI 51-2. Proteins placed by automatic annotation (unreviewed entries).

Member: aconitate hydratase (EC 4.2.1.3); 2-methylisocitrate dehydratase (EC 4.2.1.99). Genes: KR51_00034370 (U5DFW6)
  citrate = D-threo-isocitrate [RHEA:10336]
  (2S,3R)-3-hydroxybutane-1,2,3-tricarboxylate = 2-methyl-cis-aconitate + H2O [RHEA:17941]

Pathway: propanoate degradation (organic acid metabolism) in Rubidibacter lacunae KORDI 51-2.
